DNA replication in Mycoplasmoides gallisepticum S6

Class: Genetic information processing. Proteins placed by automatic annotation (unreviewed entries).

Member: ribonucleoside-diphosphate reductase (EC 1.17.4.1). Genes: nrdA (GCW_00230, A0A0F6CJU8), nrdF (GCW_00240, A0A0F6CJV0)
  a 2'-deoxyribonucleoside 5'-diphosphate + [thioredoxin]-disulfide + H2O = a ribonucleoside 5'-diphosphate + [thioredoxin]-dithiol [RHEA:23252]
